Organism: Oryza sativa Japonica Group

Ligands in cell-cell communication lists:
Os01g0914400: listed by PlantPhoneDB; from orthologs

Receptor: Os06g0636600